A KEGG organism pathway
Organism: Coccinella septempunctata (seven-spotted ladybird) (Eukaryotes > Animals > Insects > Coleoptera)
Projected from a reference pathway through KEGG orthologs, so not all of it need apply to this organism.

Reaction sequence 1:
Step 1: [Protein]-L-serine => (Xyl)1 (Ser)1. UDP-D-xylose + [Protein]-L-serine <=> UDP + G00154 (R05925, EC 2.4.2.26). Catalysed by protein xylosyltransferase: 123317218.
Step 2: (Xyl)1 (Ser)1 => (Gal)1 (Xyl)1 (Ser)1. UDP-D-galactose + G00154 <=> UDP + G00155 (R05926, EC 2.4.1.133). Catalysed by xylosylprotein 4-beta-galactosyltransferase: 123313724.
Step 3: (Gal)1 (Xyl)1 (Ser)1 => (Gal)2 (Xyl)1 (Ser)1. UDP-D-galactose + G00155 <=> UDP + G00156 (R05927, EC 2.4.1.134). Catalysed by galactosylxylosylprotein 3-beta-galactosyltransferase: 123311551.
Step 4: (Gal)2 (Xyl)1 (Ser)1 => (Gal)2 (GlcA)1 (Xyl)1 (Ser)1. UDP-D-glucuronate + G00156 <=> UDP + G00157 (R05928, EC 2.4.1.135). Catalysed by galactosylgalactosylxylosylprotein 3-beta-glucuronosyltransferase 3: 123310139.

Reaction sequence 2:
Step 1: (Gal)2 (GlcA)1 (Xyl)1 (Ser)1 => (Gal)2 (GlcA)1 (GlcNAc)1 (Xyl)1 (Ser)1. UDP-N-acetyl-D-glucosamine + G00157 <=> UDP + G00162 (R05930, EC 2.4.1.223). Catalysed by alpha-1,4-N-acetylglucosaminyltransferase EXTL3: botv (123311160).
Step 2: (Gal)2 (GlcA)1 (GlcNAc)1 (Xyl)1 (Ser)1 => (Gal)2 (GlcA)2 (GlcNAc)1 (Xyl)1 (Ser)1. UDP-D-glucuronate + G00162 <=> UDP + G00163 (R05935, EC 2.4.1.225). Catalysed by glucuronyl/N-acetylglucosaminyl transferase EXT1: ttv (123321334); glucuronyl/N-acetylglucosaminyl transferase EXT2: sotv (123316160).
Step 3: (Gal)2 (GlcA)2 (GlcNAc)1 (Xyl)1 (Ser)1 => (Gal)2 (GlcA)2 (GlcNAc)2 (Xyl)1 (Ser)1. UDP-N-acetyl-D-glucosamine + G00163 <=> UDP + G00164 (R05936, EC 2.4.1.224). Catalysed by alpha-1,4-N-acetylglucosaminyltransferase EXTL3: botv.

Further reactions:
G00164 + UDP-D-glucuronate <=> G00165 + UDP (R10138, EC 2.4.1.225). Catalysed by glucuronyl/N-acetylglucosaminyl transferase EXT1: ttv; glucuronyl/N-acetylglucosaminyl transferase EXT2: sotv.
G00165 + UDP-N-acetyl-D-glucosamine <=> G13062 + UDP (R10139, EC 2.4.1.224). Catalysed by glucuronyl/N-acetylglucosaminyl transferase EXT1: ttv; glucuronyl/N-acetylglucosaminyl transferase EXT2: sotv.

Other genes on the map:
sfl (123311847): bifunctional heparan sulfate N-deacetylase/N-sulfotransferase [K02577; EC 3.5.1.-, 2.8.2.8]
123314239: D-glucuronyl C5-epimerase B isoform X1 [K01793; EC 5.1.3.17]
123311148: heparin sulfate O-sulfotransferase-like isoform X1 [K02513; EC 2.8.2.-]
Hs6st (123311039): heparan-sulfate 6-O-sulfotransferase 2 [K02514; EC 2.8.2.-]
Hs3st-B (123317267): heparan sulfate glucosamine 3-O-sulfotransferase 3A1 [K07809; EC 2.8.2.30]
Hs3st-A (123313594): heparan sulfate glucosamine 3-O-sulfotransferase 1 [K08104; EC 2.8.2.23]

Name of this pathway: Glycosaminoglycan biosynthesis - heparan sulfate / heparin - Coccinella septempunctata (seven-spotted ladybird)
KEGG pathway cset00534
Class: Metabolism > Glycan biosynthesis and metabolism

Modules complete in this genome:
Glycosaminoglycan biosynthesis, linkage tetrasaccharide (M00057)
Glycosaminoglycan biosynthesis, heparan sulfate backbone (M00059)
